Organism: Spirodela polyrhiza
Source: MapMan bin assignment (PLAZA 5.0)

Genes assigned to this bin (2):
- Spipo5G0029100
- Spipo17G0043700

MapMan bin: Cytoskeleton organisation > microfilament network > myosin microfilament-based motor protein activities > myosin adaptor protein (MadB)
Identifier: 20.2.4.5
Parent bin: Cytoskeleton organisation > microfilament network > myosin microfilament-based motor protein activities
